Valine, leucine, and isoleucine metabolism in Pseudosphingobacterium domesticum DSM 18733
Subsystem of EMBL GEMs Pseudosphingobacterium domesticum DSM 18733, a genome-scale metabolic model of Pseudosphingobacterium domesticum DSM 18733. It holds 19 reactions and 18 genes.
The model file names no subsystems; reactions are grouped by the subsystem or pathway that their identifiers have in BiGG, VMH, KEGG or MetaCyc, so a group may be only a fragment of its pathway.

- H2O + (S)-3-Hydroxyisobutyryl-CoA → CoA + H+ + 3-Hydroxy-2-methylpropanoate in the cytosol. 3-hydroxyisobutyryl-CoA hydrolase (EC 3.1.2.4), no gene assigned.
- H+ + 2 Pyruvate → (S)-2-Acetolactate + CO2 in the cytosol. Acetolactate synthase (EC 2.2.1.6), encoded by WP_093327176.1 and WP_093327177.1.
- (R)-2,3-Dihydroxy-3-methylbutanoate + NADP+ ⇌ (S)-2-Acetolactate + H+ + NADPH in the cytosol. Ketol-acid reductoisomerase (2,3-dihydroxy-3-methylbutanoate) (EC 1.1.1.86), encoded by WP_093327181.1.
- O2 + 2 Isobutyryl-CoA → 2 H2O + 2 2-Methylprop-2-enoyl-CoA in the cytosol. Acyl CoA dehydrogenase  isobutyryl CoA (EC 1.3.99.2), encoded by WP_093327260.1 or WP_093333040.1.
- (R)-2,3-Dihydroxy-3-methylbutanoate → 3-Methyl-2-oxobutanoate + H2O in the cytosol. Dihydroxy-acid dehydratase (2,3-dihydroxy-3-methylbutanoate) (EC 4.2.1.9), encoded by WP_093325582.1 or WP_093327573.1 or WP_093329529.1.
- 3-Methyl-2-oxobutanoate + Acetyl-CoA + H2O → 3-Carboxy-3-hydroxy-4-methylpentanoate + CoA + H+ in the cytosol. 2-isopropylmalate synthase (EC 2.3.3.13), encoded by WP_093327185.1 or WP_093327190.1.
- 2-Isopropylmaleate + H2O ⇌ 3-Carboxy-3-hydroxy-4-methylpentanoate in the cytosol. 2-isopropylmalate hydratase (EC 4.2.1.33), encoded by WP_093327187.1 or (WP_093327187.1 and WP_093327188.1).
- H2O + NAD+ + L-Valine ⇌ 3-Methyl-2-oxobutanoate + H+ + NADH + Ammonium in the cytosol. Valine dehydrogenase (EC 1.4.1.23, 1.4.1.9), encoded by WP_093321979.1.
- 2-Oxoglutarate + L-Valine ⇌ 3-Methyl-2-oxobutanoate + L-Glutamate in the cytosol. Valine transaminase (EC 2.6.1.6), encoded by WP_093318506.1 or WP_093327093.1.
- 2-Oxoglutarate + L-Isoleucine ⇌ (S)-3-Methyl-2-oxopentanoate + L-Glutamate in the cytosol. Isoleucine transaminase (EC 2.6.1.42), encoded by WP_093318506.1 or WP_093327093.1.
- 2-Oxoglutarate + L-Leucine ⇌ 4-Methyl-2-oxopentanoate + L-Glutamate in the cytosol. Leucine transaminase (EC 2.6.1.67), encoded by WP_093318506.1 or WP_093327093.1.
- H2O + L-Leucine + NAD+ ⇌ 4-Methyl-2-oxopentanoate + H+ + NADH + Ammonium in the cytosol. L leucine dehydrogenase (EC 1.4.1.9), encoded by WP_093321979.1.
- 3-Carboxy-2-hydroxy-4-methylpentanoate + NAD+ → 3-Carboxy-4-methyl-2-oxopentanoate + H+ + NADH in the cytosol. 3-isopropylmalate dehydrogenase (EC 1.1.1.85), encoded by WP_093327192.1.
- 3-Carboxy-4-methyl-2-oxopentanoate + H+ → 4-Methyl-2-oxopentanoate + CO2 in the cytosol. 2-Oxo-4-methyl-3-carboxypentanoate decarboxylation (EC 1.1.1.85), spontaneous (no gene).
- 3-Carboxy-2-hydroxy-4-methylpentanoate ⇌ 2-Isopropylmaleate + H2O in the cytosol. 3-isopropylmalate dehydratase (EC 4.2.1.33), encoded by WP_093327187.1 or (WP_093327187.1 and WP_093327188.1).
- L-Threonine → 2-Oxobutanoate + Ammonium in the cytosol. L-threonine deaminase (EC 4.3.1.19), encoded by WP_093326683.1 or WP_093327194.1.
- 2-Oxobutanoate + H+ + Pyruvate → (S)-2-Aceto-2-hydroxybutanoate + CO2 in the cytosol. 2-aceto-2-hydroxybutanoate synthase (EC 2.2.1.6), encoded by WP_093327176.1 and WP_093327177.1.
- (S)-2-Aceto-2-hydroxybutanoate + H+ + NADPH ⇌ (R)-2,3-Dihydroxy-3-methylpentanoate + NADP+ in the cytosol. Ketol-acid reductoisomerase (2-Acetolactate) (EC 1.1.1.86), encoded by WP_093327181.1.
- (R)-2,3-Dihydroxy-3-methylpentanoate → (S)-3-Methyl-2-oxopentanoate + H2O in the cytosol. Dihydroxy-acid dehydratase (2,3-dihydroxy-3-methylpentanoate) (EC 4.2.1.9), encoded by WP_093325582.1 or WP_093327573.1 or WP_093329529.1.

Genes: WP_093327176.1, WP_093327177.1, WP_093327260.1, WP_093333040.1, WP_093325582.1, WP_093327573.1, WP_093329529.1, WP_093318506.1, WP_093327093.1, WP_093327192.1, WP_093327187.1, WP_093327188.1, WP_093327185.1, WP_093327190.1, WP_093327181.1, WP_093321979.1, WP_093326683.1, WP_093327194.1